RNA processing > RNA modification > pseudouridylation > dual-specificity tRNA/rRNA pseudouridine synthase (RluA)
Lolium perenne, MapMan bin assignment (PLAZA 5.0)

Identifier: 16.5.3.4
Parent bin: RNA processing > RNA modification > pseudouridylation

Genes assigned to this bin (6):
V3.Lp_chr1_0G11582, V3.Lp_chr4_0G19628, V3.Lp_chr5_0G4256, V3.Lp_chr5_0G9620, V3.Lp_chr7_0.1G12250, V3.Lp_chr7_0.1G3842
